A KEGG organism pathway
Organism: Desulfosporosinus acidiphilus (Prokaryotes > Bacteria > Clostridia > Desulfosporosinus)
Derived from the reference map by orthology, which does not show that the pathway is active here.

[Genes]
* Desaci_3472: exonuclease RecJ [K07462; EC 3.1.-.-]
* Desaci_4695: single stranded DNA-binding protein [K03111]
* Desaci_4741: single-stranded DNA-binding protein [K03111]
* Desaci_0004: DNA replication and repair protein RecF [K03629]
* Desaci_3995: DNA replication and repair protein RecO [K03584]
* Desaci_0022: DNA replication and repair protein RecR [K06187]
* Desaci_3212: protein RecA [K03553]
* Desaci_3488: Holliday junction DNA helicase subunit RuvA [K03550]
* Desaci_3487: Holliday junction DNA helicase subunit RuvB [K03551; EC 5.6.2.4]
* Desaci_3489: Holliday junction endonuclease RuvC [K01159; EC 3.1.21.10]
* Desaci_3668: ATP-dependent DNA helicase RecG [K03655; EC 5.6.2.4]
* Desaci_1768: DNA-directed DNA polymerase III PolC [K02337; EC 2.7.7.7]
* Desaci_0821: DNA polymerase III, alpha chain [K03763; EC 2.7.7.7]
* Desaci_0003: DNA polymerase III, beta subunit [K02338; EC 2.7.7.7]
* Desaci_0020: DNA polymerase III, subunit gamma/tau [K02343; EC 2.7.7.7]
* Desaci_4044: DNA polymerase III, delta subunit [K02340; EC 2.7.7.7]
* Desaci_0031: DNA polymerase III, delta prime subunit [K02341; EC 2.7.7.7]
* Desaci_0365: DNA polymerase III epsilon subunit-like 3'-5' exonuclease [K02342; EC 2.7.7.7]
* Desaci_3689: replication restart DNA helicase PriA [K04066; EC 5.6.2.4]

This pathway is Homologous recombination - Desulfosporosinus acidiphilus.
KEGG pathway dai03440
Class: Genetic Information Processing > Replication and repair
